A KEGG organism pathway
Organism: Pyrococcus horikoshii (Prokaryotes > Archaea > Methanobacteriota > Pyrococcus)
The steps and any description are KEGG's general ones. This genome's genes are matched to them by orthology.

Genes:
  PH1584: 417aa long hypothetical eukaryotic peptide chain release factor subunit 1 [K03265]
  PH1479: 356aa long hypothetical protein [K06965]

This pathway is mRNA surveillance pathway - Pyrococcus horikoshii.
KEGG pathway pho03015
Class: Genetic Information Processing > Translation
